Protoporphyrin-IX biosynthesis in Candidatus Frankia alpina

Class: Porphyrin-containing compound metabolism. Proteins placed by automatic annotation (unreviewed entries).

Sub-pathway: 5-aminolevulinate from L-glutamyl-tRNA(Glu)
Step 1 of 2: glutamyl-tRNA reductase (EC 1.2.1.70). Genes: hemA (E7Y31_03615, A0A4S5ETE1)
  (S)-4-amino-5-oxopentanoate + tRNA(Glu) + NADP(+) = L-glutamyl-tRNA(Glu) + NADPH + H(+) [RHEA:12344]
Step 2 of 2: glutamate-1-semialdehyde 2,1-aminomutase (EC 5.4.3.8). Genes: hemL (E7Y31_15545, A0A4S5EGV9)
  (S)-4-amino-5-oxopentanoate = 5-aminolevulinate [RHEA:14265]

Sub-pathway: coproporphyrinogen-III from 5-aminolevulinate
Step 1 of 4: porphobilinogen synthase (EC 4.2.1.24). Genes: hemB (E7Y31_03600, A0A4S5ETZ3)
  2 5-aminolevulinate = porphobilinogen + 2 H2O + H(+) [RHEA:24064]
Step 4 of 4: uroporphyrinogen decarboxylase (EC 4.1.1.37). Genes: hemE (E7Y31_09905, A0A4S5EQL0)
  uroporphyrinogen III + 4 H(+) = coproporphyrinogen III + 4 CO2 [RHEA:19865]
